Type III secretion system in Pseudorhizobium banfieldiae NT-26

Genome GCF_000967425.1 (Alphaproteobacteria); 3 of 37 orthologous groups present.

- MltE, Lytic murein transglycosylase or regulatory protein (may contain LysM/invasin domain), includes type III secretion system proteins IagB/IpgF/YsaH (COG0741): NT26_RS01160 (WP_152338551.1, 191 aa), NT26_RS03590 (WP_052637400.1, 304 aa), NT26_RS05090 (WP_052637729.1, 701 aa), NT26_RS10355 (WP_052638732.1, 181 aa), NT26_RS10380 (WP_052638739.1, 347 aa), NT26_RS20860 (WP_052642568.1, 363 aa), NT26_RS20880 (WP_052642574.1, 324 aa)
- SctN, Flagellar biosynthesis/Type III secretion system ATPase FliI/YscN/InvC/EscN, SctN family (COG1157): NT26_RS01060 (WP_052636934.1, 467 aa)
- SctQ, Flagellar biosynthesis/Type III secretion system protein FliN/YscQ/SpaO/HrcQ, SctQ family (COG1886): NT26_RS01035 (WP_052636925.1, 214 aa)
Not found in this genome: FlgN (COG3418), LcrH (COG6021), LcrQ (COG6030), SctA (COG6009), SctB (COG6010), SctD (COG6011), SctE (COG5613), SctF (COG6012), SctG (COG3126), SctI (COG6013), SctJ (COG4669), SctK (COG6014), SctL (COG1317), SctO (COG6015), SctP (COG6016), SctR (COG4790), SctS (COG4794), SctT (COG4791), SctU (COG4792), SctV (COG4789), SctW (COG6017), SycN (COG6023), TyeA (COG6024), YlqH (COG2257), YopE (COG6025), YopH (COG5599), YopM (COG4886), YopP (COG6026), YopR (COG6028), YopT (COG6029), YscB (COG6020), YscE (COG6019), YscG (COG6018), YscX (COG6022)
